One subsystem of AGORA2 Bacteroides salyersiae CL02T12C01, a genome-scale metabolic model of Bacteroides salyersiae CL02T12C01, version 2.01: 28 reactions and 18 genes.

1. (2S)-alpha-Leucine 2,3-aminomutase
   L-leucine <-> (3R)-beta-Leucine  (cytosol)
   Genes: HMPREF1071_RS11275

2. dihydroxy-acid dehydratase (2,3-dihydroxy-3-methylbutanoate), EC 4.2.1.9
   (R)-2,3-Dihydroxy-3-methylbutanoate -> 3-methyl-2-oxobutanoate + H2O  (cytosol)
   Genes: 997887.3.4419.peg
   MetaNetX MNXR68691

3. 3-methyl-2-oxobutanoate synthase, EC 2.3.3.13, 4.1.3.12
   3-Carboxy-3-hydroxy-4-methylpentanoate + CoA + H+ <-> 3-methyl-2-oxobutanoate + Acetyl-CoA + H2O  (cytosol)
   Genes: 997887.3.3450.peg
   MetaNetX MNXR3135

4. Valine Transaminase, EC 2.6.1.42, 2.6.1.6
   2-Oxoglutarate + L-valine <-> 3-methyl-2-oxobutanoate + L-glutamate  (cytosol)
   Genes: 997887.3.4656_18.peg
   KEGG R01214; MetaNetX MNXR96230

5. Isoleucine Transaminase, EC 2.6.1.42
   2-Oxoglutarate + L-isoleucine <-> 3-methyl-2-oxopentanoate + L-glutamate  (cytosol)
   Genes: 997887.3.4656_18.peg
   Rhea 24804; KEGG R02199; MetaNetX MNXR96228

6. 2-oxoisovalerate dehydrogenase (acylating; 3-methyl-2-oxopentanoate), EC 1.2.1.25
   3-methyl-2-oxopentanoate + CoA + NAD+ -> 2-methylbutanoyl-CoA(4-) + CO2 + NADH  (cytosol)
   MetaNetX MNXR79602

7. Leucine Transaminase, EC 2.6.1.42, 2.6.1.6, 2.6.1.67
   2-Oxoglutarate + L-leucine <-> 4-methyl-2-oxopentanoate + L-glutamate  (cytosol)
   Genes: 997887.3.4656_18.peg
   Rhea 18324; KEGG R01090; MetaNetX MNXR96229

8. 2-oxoisovalerate dehydrogenase (acylating; 4-methyl-2-oxopentaoate), EC 1.2.1.25
   4-methyl-2-oxopentanoate + CoA + NAD+ <-> CO2 + Isovaleryl-CoA + NADH  (cytosol)
   MetaNetX MNXR3955

9. citramalate synthase
   Acetyl-CoA + H2O + Pyruvate -> (R)-2-Methylmalate + CoA + H+  (cytosol)
   Genes: 997887.3.3453.peg

10. (2R,3S)-3-methylmalate:NAD+ oxidoreductase
   D-erythro-3-Methylmalate + NAD+ -> 2-Oxobutanoate + CO2 + NADH  (cytosol)
   Genes: 997887.3.3454.peg

11. (S)-2-Aceto-2-hydroxybutanoate pyruvate-lyase (carboxylating), EC 2.2.1.6
   2-Oxobutanoate + Hydroxy ethyl Thiamin diphosphate <-> (S)-2-Aceto-2-hydroxybutanoate + Thiamine diphosphate  (cytosol)
   Genes: 997887.3.4420_6.peg or 997887.3.4421_7.peg
   MetaNetX MNXR79679

12. (S)-2-Aceto-2-hydroxybutanoate isomerase, EC 1.1.1.86, 5.4.99.3
   (S)-2-Aceto-2-hydroxybutanoate <-> (R)-3-Hydroxy-3-methyl-2-oxopentanoate  (cytosol)
   Genes: (HMPREF1071_RS20930 or ilvC [WP_005933431.1]) or (ilvC [WP_005933431.1] or HMPREF1071_RS20930)
   MetaNetX MNXR76597

13. (R)-2,3-Dihydroxy-3-methylpentanoate:NADP+ oxidoreductase, EC 1.1.1.86
   (R)-2,3-Dihydroxy-3-methylpentanoate + NADP+ <-> (R)-3-Hydroxy-3-methyl-2-oxopentanoate + H+ + NADPH  (cytosol)
   Genes: (HMPREF1071_RS20930 or ilvC [WP_005933431.1]) or (ilvC [WP_005933431.1] or HMPREF1071_RS20930)
   MetaNetX MNXR83171

14. ketol-acid reductoisomerase (2-Acetolactate), EC 1.1.1.86
   (S)-2-Aceto-2-hydroxybutanoate + H+ + NADPH <-> (R)-2,3-Dihydroxy-3-methylpentanoate + NADP+  (cytosol)
   Genes: 997887.3.4423.peg

15. Dihydroxy-acid dehydratase (2,3-dihydroxy-3-methylpentanoate), EC 4.2.1.9
   (R)-2,3-Dihydroxy-3-methylpentanoate -> 3-methyl-2-oxopentanoate + H2O  (cytosol)
   Genes: 997887.3.4419.peg
   MetaNetX MNXR79704

16. pyruvatethiamin diphosphate acetaldehydetransferase, EC 2.2.1.6
   H+ + Pyruvate + Thiamine diphosphate -> CO2 + Hydroxy ethyl Thiamin diphosphate  (cytosol)
   Genes: HMPREF1071_RS20915 and (HMPREF1071_RS20920 or WP_007482203.1)
   MetaNetX MNXR73600

17. 2-Acetolactate pyruvate-lyase (carboxylating), EC 2.2.1.6
   (S)-2-Acetolactate + Thiamine diphosphate <-> Hydroxy ethyl Thiamin diphosphate + Pyruvate  (cytosol)
   Genes: 997887.3.4420_6.peg or 997887.3.4421_7.peg
   MetaNetX MNXR70454

18. 3-isopropylmalate dehydrogenase (EC 1.1.1.85)
   3-Carboxy-2-hydroxy-4-methylpentanoate + NAD+ <-> 3-Carboxy-4-methyl-2-oxopentanoate + H+ + NADH  (cytosol)
   Genes: 997887.3.3454.peg
   MetaNetX MNXR3132

19. 2-Oxo-4-methyl-3-carboxypentanoate decarboxylation, EC 1.1.1.85
   3-Carboxy-4-methyl-2-oxopentanoate + H+ -> 4-methyl-2-oxopentanoate + CO2  (cytosol)
   MetaNetX MNXR3962

20. 3-isopropylmalate dehydratase, EC 4.2.1.33
   3-Carboxy-2-hydroxy-4-methylpentanoate <-> 2-Isopropylmaleate + H2O  (cytosol)
   Genes: 997887.3.3451_15.peg or 997887.3.3452_16.peg
   MetaNetX MNXR3134

21. 2-isopropylmalate hydratase, EC 4.2.1.33
   2-Isopropylmaleate + H2O <-> 3-Carboxy-3-hydroxy-4-methylpentanoate  (cytosol)
   Genes: 997887.3.3451_15.peg or 997887.3.3452_16.peg
   MetaNetX MNXR3133

22. ketol-acid reductoisomerase (2,3-dihydroxy-3-methylbutanoate), EC 1.1.1.86
   (R)-2,3-Dihydroxy-3-methylbutanoate + NADP+ <-> (S)-2-Acetolactate + H+ + NADPH  (cytosol)
   Genes: 997887.3.4423.peg
   MetaNetX MNXR69294

23. (S)-2-Acetolactate isomerase, EC 5.4.99.3, 1.1.1.86
   (S)-2-Acetolactate <-> 2-Oxo-3-hydroxyisovalerate  (cytosol)
   Genes: 997887.3.4423.peg
   MetaNetX MNXR74397

24. ketol-acid reductoisomerase (2,3-dihydroxy-3-methylbutanoate), EC 1.1.1.86
   (R)-2,3-Dihydroxy-3-methylbutanoate + NADP+ <-> 2-Oxo-3-hydroxyisovalerate + H+ + NADPH  (cytosol)
   Genes: 997887.3.4423.peg
   MetaNetX MNXR74267

25. Leucine oxidation by gut bacteria
   2 H2O + 3 L-leucine -> CO2 + 2 Isocaproate + Isovalerate, 3-Methylbutanoate + 3 Ammonium  (cytosol)

26. Methylmalonyl Coenzyme A Decarboxylase, EC 4.1.1.9
   H+ + (S)-methylmalonyl-CoA(5-) -> CO2 + Propanoyl-CoA  (cytosol)
   Genes: HMPREF1071_RS17165
   MetaNetX MNXR74464

27. L-Valine carboxy-lyase
   H+ + L-valine <-> CO2 + Isobutylamine  (cytosol)
   Genes: HMPREF1071_RS07620

28. Valine oxidation by gut bacteria
   4 H2O + 5 L-valine -> CO2 + H+ + 6 Isobutyrate, 2-Methylpropanoate + 5 Ammonium  (cytosol)

Genes: HMPREF1071_RS20930, ilvC, 997887.3.3450.peg, 997887.3.4420_6.peg, 997887.3.4421_7.peg, HMPREF1071_RS20915, HMPREF1071_RS20920, WP_007482203.1, 997887.3.4423.peg, HMPREF1071_RS11275, 997887.3.3453.peg, 997887.3.4419.peg, 997887.3.4656_18.peg, 997887.3.3454.peg, 997887.3.3451_15.peg, 997887.3.3452_16.peg, HMPREF1071_RS17165, HMPREF1071_RS07620

Subsystem: Valine, leucine, and isoleucine metabolism